Organism: Homo sapiens

Components:
- NOS2 (Nitric oxide synthase, inducible, UniProt P35228)
- CEP112 (Centrosomal protein of 112 kDa, UniProt Q8N8E3)

hu.MAP: huMAP3_08984.1
Evidence: machine learning method evidence used in automatic assertion (ECO:0008004)

Complex: Predicted complex CEP112-NOS2
Complex Portal accession: CPX-16121